Virion - Hepatitis viruses - Hippoglossus hippoglossus (Atlantic halibut)
KEGG pathway hhip03272
Organism: Hippoglossus hippoglossus (Atlantic halibut) (Eukaryotes > Animals > Fishes > other Teleostei)
Projected from a reference pathway through KEGG orthologs, so not all of it need apply to this organism.
Class: Genetic Information Processing > Information processing in viruses

[Genes]
  fap (117755193): dipeptidyl peptidase 4 [K01278; EC 3.4.14.5]
  117774384: dipeptidyl peptidase 4-like [K01278; EC 3.4.14.5]
  117753648: melanoma receptor tyrosine-protein kinase-like isoform X1 [K04361; EC 2.7.10.1]
  egfra (117777712): epidermal growth factor receptor [K04361; EC 2.7.10.1]
  117753583: claudin-11-like [K06087]
  cldn10l2 (117755168): claudin-10 [K06087]
  cldn10b (117755169): claudin-10 isoform X1 [K06087]
  117755170: claudin-10-like isoform X1 [K06087]
  117755288: claudin-14-like [K06087]
  cldn10c (117755298): claudin-10 [K06087]
  117755827: claudin-20 [K06087]
  cldn11a (117755862): claudin-11a [K06087]
  si:dkey-221l4.11 (117756096): claudin-23 [K06087]
  117758763: claudin-20-like [K06087]
  cldn34a (117759946): claudin-34 [K06087]
  117759948: putative claudin-24 [K06087]
  117759987: claudin-1 [K06087]
  117760205: claudin-18-like [K06087]
  cldn19 (117761459): claudin-19 isoform X1 [K06087]
  cldnk (117766516): claudin k [K06087]
  cldni (117766848): claudin i [K06087]
  cldn5a (117767592): claudin 5a [K06087]
  si:dkey-98f17.3 (117768090): putative claudin-24 [K06087]
  117769204: claudin-9-like [K06087]
  117770640: claudin-4 [K06087]
  cldn5b (117771945): claudin-5b [K06087]
  cldn23a (117772001): claudin-23 [K06087]
  zgc:110333 (117772359): claudin-8 [K06087]
  cldn8 (117772360): claudin-8 [K06087]
  117772361: claudin-17-like [K06087]
  117772387: claudin-4-like [K06087]
  cldnf (117772391): claudin f [K06087]
  117772392: claudin-4-like [K06087]
  117772393: claudin-4-like [K06087]
  117772394: claudin-3-like [K06087]
  117772395: claudin-3-like [K06087]
  117772396: claudin-4-like [K06087]
  117772397: claudin-4-like [K06087]
  cldne (117772398): claudin e [K06087]
  117772399: claudin-4-like [K06087]
  117772492: claudin-1-like [K06087]
  117773153: putative claudin-24 [K06087]
  cldn2 (117773938): claudin-2 [K06087]
  117774256: claudin-4-like [K06087]
  117774318: claudin-4-like [K06087]
  117774319: claudin-4-like [K06087]
  117774320: claudin-4-like [K06087]
  117774321: claudin-like protein ZF-A89 [K06087]
  117774322: claudin-4-like [K06087]
  117774336: claudin-7-A-like isoform X1 [K06087]
  cldnh (117774567): claudin h [K06087]
  cldnb (117774589): claudin b [K06087]
  cldnc (117774592): claudin c [K06087]
  si:busm1-52i16.2 (117774864): claudin-10 isoform X1 [K06087]
  117774882: claudin-15-like isoform X1 [K06087]
  si:ch211-181l5.2 (117774940): claudin-10 isoform X1 [K06087]
  117776486: claudin-34-like [K06087]
  cldn12 (117777488): claudin-12 [K06087]
  cldn18 (117778282): claudin-18 [K06087]
  cldn15la (117778566): claudin 15-like a [K06087]
  cldn10a (117778650): claudin-10a [K06087]
  cldn1 (117778708): claudin-1 [K06087]
  cldn7a (117779074): claudin-7-A [K06087]
  cldn15a (117779399): LOW QUALITY PROTEIN: claudin-15a [K06087]
  si:ch73-61d6.3 (117760275): occludin [K06088]
  oclnb (117767851): occludin [K06088]
  oclna (117771234): occludin [K06088]
  ocln1 (117777876): occludin [K06088]
  hspg2 (117764252): basement membrane-specific heparan sulfate proteoglycan core protein isoform X1 [K06255]
  117757049: CD9 antigen-like isoform X1 [K06460]
  cd9a (117763317): CD9 molecule a isoform X1 [K06460]
  117766274: CD9 antigen-like [K06460]
  cd63 (117764477): CD63 antigen [K06497]
  117757074: CD81 antigen-like [K06508]
  117762616: CD81 antigen-like [K06508]
  lamp1a (117753331): lysosome-associated membrane glycoprotein 1a [K06528]
  lamp1b (117755368): lysosome-associated membrane glycoprotein 1b [K06528]
  lamp2 (117769171): lysosome-associated membrane glycoprotein 2 isoform X1 [K06528]
  epcam (117775528): epithelial cell adhesion molecule [K06737]
  tsg101a (117763570): tumor susceptibility 101a [K12183]
  chmp4ba (117761379): charged multivesicular body protein 4b [K12194]
  117764558: charged multivesicular body protein 4b-like [K12194]
  117751986: vacuolar protein sorting-associated protein 4B-like [K12196]
  117759352: vacuolar protein sorting-associated protein 4B-like [K12196]
  117759702: vacuolar protein sorting-associated protein 4B-like [K12196]
  vps4a (117763847): vacuolar protein sorting-associated protein 4A [K12196]
  117778457: vacuolar protein sorting-associated protein 4B isoform X1 [K12196]
  chmp1a (117763858): charged multivesicular body protein 1a [K12197]
  117768858: charged multivesicular body protein 1b-like [K12197]
  chmp1b (117774421): charged multivesicular body protein 1b [K12197]
  pdcd6ip (117770277): programmed cell death 6-interacting protein isoform X1 [K12200]
  ldlrb (117760340): low-density lipoprotein receptor [K12473]
  ldlra (117766491): low density lipoprotein receptor a isoform X1 [K12473]
  scarb1 (117771911): scavenger receptor class B member 1 isoform X1 [K13885]
  117755915: solute carrier family 10 (sodium/bile acid cotransporter), member 1 [K14341]
  slc10a1 (117758815): solute carrier family 10 (sodium/bile acid cotransporter), member 1 [K14341]
  chmp7 (117767789): charged multivesicular body protein 7 [K15053]
  ist1 (117758665): IST1 homolog isoform X1 [K19476]
  tgoln2 (117767601): trans-Golgi network integral membrane protein [K27870]
